L-cysteine biosynthesis III (from L-homocysteine)

Organism: Zea mays Ki11
Source: MaizeGDB_E2P2_Ki11 E2P2 pathway table (computationally predicted pathway/genome database)
The source copy stores no step order; order and directions below are inferred from shared metabolites.

Steps:
1. L-homocysteine + L-serine <=> H2O + L-cystathionine (EC 4.2.1.22; CYSTATHIONINE-BETA-SYNTHASE-RXN)
   enzyme: cystathionine beta-synthase, encoded by Zm00030ab009160
2. 2-iminobutanoate + H2O => 2-oxobutanoate + ammonium (EC 3.5.99.10; RXN-15123; spontaneous)
   enzyme: 2-iminobutanoate/2-iminopropanoate deaminase, encoded by Zm00030ab324920

Genes (2): Zm00030ab009160, Zm00030ab324920

Identifier: HOMOCYSDEGR-PWY
Synonyms: L-homocysteine degradation
Pathway class: L-cysteine Biosynthesis; L-homocysteine Degradation
Linked pathways: L-serine -> L-serine biosynthesis I
Evidence in the reference record: computational
